EMBL GEMs Idiomarina xiamenensis 10 D 4: Threonine and Lysine Metabolism
Organism: Idiomarina xiamenensis 10 D 4
12 reactions and 13 genes.
The model file names no subsystems; reactions are grouped by the subsystem or pathway that their identifiers have in BiGG, VMH, KEGG or MetaCyc, so a group may be only a fragment of its pathway.

- L-Aspartate + ATP <=> 4-Phospho-L-aspartate + ADP in the cytosol. Aspartate kinase (EC 2.7.2.4), encoded by WP_008488748.1 or WP_008489513.1.
- L-Aspartate 4-semialdehyde + NADP+ + Phosphate <=> 4-Phospho-L-aspartate + H+ + NADPH in the cytosol. Aspartate-semialdehyde dehydrogenase (EC 1.2.1.11), encoded by WP_008488546.1.
- L-Allo-threonine + NADP+ <=> L-2-Amino-3-oxobutanoate + H+ + NADPH in the cytosol. L-allo-threonine dehydrogenase (EC 1.1.1.381), encoded by WP_008111098.1 or WP_008488114.1.
- L-Homoserine + NADP+ <=> L-Aspartate 4-semialdehyde + H+ + NADPH in the cytosol. Homoserine dehydrogenase (NADPH) (EC 1.1.1.3), encoded by WP_008489513.1.
- L-Aspartate 4-semialdehyde + Pyruvate => 2,3-Dihydrodipicolinate + H+ + 2 H2O in the cytosol. Dihydrodipicolinate synthase, encoded by WP_008487257.1.
- 2,3-Dihydrodipicolinate + H+ + NADPH => NADP+ + 2,3,4,5-Tetrahydrodipicolinate in the cytosol. Dihydrodipicolinate reductase (NADPH) (EC 1.3.1.26), encoded by WP_008488488.1.
- H2O + Succinyl-CoA + 2,3,4,5-Tetrahydrodipicolinate => CoA + N-Succinyl-2-L-amino-6-oxoheptanedioate in the cytosol. Tetrahydrodipicolinate succinylase (EC 2.3.1.117), encoded by WP_008487552.1 or WP_008488018.1.
- 2-Oxoglutarate + N-Succinyl-LL-2,6-diaminoheptanedioate <=> L-Glutamate + N-Succinyl-2-L-amino-6-oxoheptanedioate in the cytosol. Succinyldiaminopimelate transaminase (EC 2.6.1.17), encoded by WP_008488265.1.
- H2O + N-Succinyl-LL-2,6-diaminoheptanedioate => LL-2,6-Diaminoheptanedioate + Succinate in the cytosol. Succinyl-diaminopimelate desuccinylase (EC 3.5.1.18), encoded by WP_008487262.1.
- LL-2,6-Diaminoheptanedioate <=> Meso-2,6-Diaminoheptanedioate in the cytosol. Diaminopimelate epimerase (EC 5.1.1.7), encoded by WP_008489703.1.
- Meso-2,6-Diaminoheptanedioate + H+ => CO2 + L-Lysine in the cytosol. Diaminopimelate decarboxylase (EC 4.1.1.20), encoded by WP_008489702.1.
- H2O + O-Phospho-L-homoserine => Phosphate + L-Threonine in the cytosol. Threonine synthase (EC 4.2.3.1), no gene assigned.

Genes: WP_008488546.1, WP_008488748.1, WP_008489513.1, WP_008111098.1, WP_008488114.1, WP_008489702.1, WP_008489703.1, WP_008488488.1, WP_008487257.1, WP_008487262.1, WP_008488265.1, WP_008487552.1, WP_008488018.1